Sucrose metabolism in Citrobacter arsenatis

Class: Glycan biosynthesis. Proteins placed by automatic annotation (unreviewed entries).

Other members. Genes: E1B03_06100 (A0A4P6WH10)
